Valine, leucine and isoleucine degradation - Solwaraspora sp. WMMA2056
KEGG pathway solw00280
Organism: Solwaraspora sp. WMMA2056
The steps and any description are KEGG's general ones. This genome's genes are matched to them by orthology.
Only part of this genome's gene assignments is listed here.
Class: Metabolism > Amino acid metabolism

[Reactions]
4-Methyl-2-oxopentanoate + Thiamin diphosphate => 3-Methyl-1-hydroxybutyl-ThPP. 4-Methyl-2-oxopentanoate + Thiamin diphosphate <=> 3-Methyl-1-hydroxybutyl-ThPP + CO2 (R07601, EC 1.2.4.4). Catalysed by 2-oxoisovalerate dehydrogenase E1 component subunit alpha: pdhA (O7608_04160).
3-Methyl-1-hydroxybutyl-ThPP + Enzyme N6-(lipoyl)lysine <=> [Dihydrolipoyllysine-residue (2-methylpropanoyl)transferase] S-(3-methylbutanoyl)dihydrolipoyllysine + Thiamin diphosphate (R07602, EC 1.2.4.4). Catalysed by 2-oxoisovalerate dehydrogenase E1 component subunit alpha: pdhA.
Enzyme N6-(dihydrolipoyl)lysine => Enzyme N6-(lipoyl)lysine. Enzyme N6-(dihydrolipoyl)lysine + NAD+ <=> Enzyme N6-(lipoyl)lysine + NADH + H+ (R07618, EC 1.8.1.4). Catalysed by dihydrolipoyl dehydrogenase: lpdA (O7608_15075).
(R)-Methylmalonyl-CoA <=> Succinyl-CoA (R00833, EC 5.4.99.2). Catalysed by methylmalonyl-CoA mutase: scpA (O7608_20245).
3-Methyl-2-oxobutanoic acid + Thiamin diphosphate => 2-Methyl-1-hydroxypropyl-ThPP. 3-Methyl-2-oxobutanoic acid + Thiamin diphosphate <=> 2-Methyl-1-hydroxypropyl-ThPP + CO2 (R07599, EC 1.2.4.4). Catalysed by 2-oxoisovalerate dehydrogenase E1 component subunit alpha: pdhA.
2-Methyl-1-hydroxypropyl-ThPP + Enzyme N6-(lipoyl)lysine <=> [Dihydrolipoyllysine-residue (2-methylpropanoyl)transferase] S-(2-methylpropanoyl)dihydrolipoyllysine + Thiamin diphosphate (R07600, EC 1.2.4.4). Catalysed by 2-oxoisovalerate dehydrogenase E1 component subunit alpha: pdhA.
(S)-3-Methyl-2-oxopentanoic acid + Thiamin diphosphate => 2-Methyl-1-hydroxybutyl-ThPP. (S)-3-Methyl-2-oxopentanoic acid + Thiamin diphosphate <=> 2-Methyl-1-hydroxybutyl-ThPP + CO2 (R07603, EC 1.2.4.4). Catalysed by 2-oxoisovalerate dehydrogenase E1 component subunit alpha: pdhA.
Enzyme N6-(lipoyl)lysine + 2-Methyl-1-hydroxybutyl-ThPP => [Dihydrolipoyllysine-residue (2-methylpropanoyl)transferase] S-(2-methylbutanoyl)dihydrolipoyllysine + Thiamin diphosphate. 2-Methyl-1-hydroxybutyl-ThPP + Enzyme N6-(lipoyl)lysine <=> [Dihydrolipoyllysine-residue (2-methylpropanoyl)transferase] S-(2-methylbutanoyl)dihydrolipoyllysine + Thiamin diphosphate (R07604, EC 1.2.4.4). Catalysed by 2-oxoisovalerate dehydrogenase E1 component subunit alpha: pdhA.
